1,6-anhydro-N-acetylmuramate degradation in Pseudomonas corrugata

Class: Amino-sugar metabolism. Proteins placed by automatic annotation (unreviewed entries).

Member: anhydro-N-acetylmuramic acid kinase (EC 2.7.1.170). Genes: anmK (ALQ77_01403, A0A3M3EAG1)
  1,6-anhydro-N-acetyl-beta-muramate + ATP + H2O = N-acetyl-D-muramate 6-phosphate + ADP + H(+) [RHEA:24952]
